Response to Drought

Organism: Saccharum spontaneum
Source: Plant Reactome R-SSP-9623744

Inferred computationally, by protein orthology, from the curated rice pathway; names of forms and residue numbers follow that pathway's proteins.

Parent pathway: Responses to stimuli: abiotic stimuli and stresses
Contains the pathways:
- HSFA7/ HSFA6B-regulatory network-induced by drought and ABA.
- Abscisic acid (ABA) mediated signaling

Participating genes (sub-pathways included) (14): Sspon.01G0007840-1P, Sspon.01G0007840-2D, Sspon.01G0061760-1P, Sspon.04G0006070-4P, Sspon.04G0014320-1A, Sspon.04G0014320-4D, Sspon.04G0029000-1B, Sspon.04G0029000-2C, Sspon.04G0029000-3D, Sspon.05G0004600-2B, Sspon.05G0005010-1A, Sspon.05G0005010-2D, Sspon.07G0003250-1P, Sspon.07G0003250-3D